Organism: Elaeis guineensis
Source: MapMan bin assignment (PLAZA 5.0)

Typical 2-Cys (2):
p5.00_sc00012_p0102, p5.00_sc00182_p0039

Atypical 2-Cys (2):
p5.00_sc00064_p0070 p5.00_sc00036_p0050

1-Cys (1):
p5.00_sc00014_p0079

Type-2 (2):
p5.00_sc00065_p0110, p5.00_sc00067_p0026

MapMan bin: Redox homeostasis > thiol-based redox regulation > peroxiredoxin activities
Identifier: 10.4.2
Parent bin: Redox homeostasis > thiol-based redox regulation
Child terms with annotated genes: Redox homeostasis > thiol-based redox regulation > peroxiredoxin activities > typical 2-Cys peroxiredoxin (2-CysPrx) (2); Redox homeostasis > thiol-based redox regulation > peroxiredoxin activities > atypical 2-Cys peroxiredoxin (PrxQ) (2); Redox homeostasis > thiol-based redox regulation > peroxiredoxin activities > 1-Cys peroxiredoxin (1-CysPrx) (1); Redox homeostasis > thiol-based redox regulation > peroxiredoxin activities > type-2 peroxiredoxin (PrxII) (2)
